Glutathione biosynthesis in Achromobacter insolitus

Class: Sulfur metabolism. Proteins placed by automatic annotation (unreviewed entries).

Sub-pathway: glutathione from L-cysteine and L-glutamate
Step 1 of 2: glutamate--cysteine ligase (EC 6.3.2.2). Genes: gshA (LMG6000_06076, A0A6S7FLX5)
  L-cysteine + L-glutamate + ATP = gamma-L-glutamyl-L-cysteine + ADP + phosphate + H(+) [RHEA:13285]
Step 2 of 2: glutathione synthase (EC 6.3.2.3). Genes: gshB (LMG6000_01927, A0A6S7EZ84)
  gamma-L-glutamyl-L-cysteine + glycine + ATP = glutathione + ADP + phosphate + H(+) [RHEA:13557]
